Oxidative Phosphorylation (SMP0423523)

Organism: Fusobacterium periodonticum 1_1_41FAA
Category: Metabolite Pathway / Metabolic
Propagated by homology from SMP0000936

Summary
The process of oxidative phosphorylation involves multiple interactions of ubiquinone with succinic acid, resulting in a fumaric acid and ubiquinol. Ubiquinone interacts with succinic acid through a succinate:quinone oxidoreductase resulting in a fumaric acid an ubiquinol. This enzyme has various cofactors, ferroheme b, 2FE-2S, FAD, and 3Fe-4S iron-sulfur cluster. Then 2 ubiquinol interact with oxygen and 4 hydrogen ion through a cytochrome bd-I terminal oxidase resulting in a 4 hydrogen ion transferred into the periplasmic space, 2 water returned into the cytoplasm and 2 ubiquinone, which stay in the inner membrane. The ubiquinone interacts with succinic acid through a succinate:quinone oxidoreductase resulting in a fumaric acid an ubiquinol. Then 2 ubiquinol interacts with oxygen and 4 hydrogen ion through a cytochrome bd-II terminal oxidase resulting in a 4 hydrogen ion transferred into the periplasmic space, 2 water returned into the cytoplasm and 2 ubiquinone, which stay in the inner membrane. The ubiquinone interacts with succinic acid through a succinate:quinone oxidoreductase resulting in a fumaric acid an ubiquinol. The 2 ubiquinol interact with oxygen and 8 hydrogen ion through a cytochrome bo terminal oxidase resulting in a 8 hydrogen ion transferred into the periplasmic space, 2 water returned into the cytoplasm and 2 ubiquinone, which stays in the inner membrane. The ubiquinone then interacts with 5 hydrogen ion through a NADH dependent ubiquinone oxidoreductase I resulting in NAD, hydrogen ion released into the periplasmic space and an ubiquinol. The ubiquinol is then processed reacting with oxygen, and 4 hydrogen through a ion cytochrome bd-I terminal oxidase resulting in 4 hydrogen ions released into the periplasmic space, 2 water molecules into the cytoplasm and 2 ubiquinones. The ubiquinone then interacts with 5 hydrogen ion through a NADH dependent ubiquinone oxidoreductase I resulting in NAD, hydrogen ion released into the periplasmic space and an ubiquinol. The 2 ubiquinol interact with oxygen and 8 hydrogen ion through a cytochrome bo terminal oxidase resulting in a 8 hydrogen ion transferred into the periplasmic space, 2 water returned into the cytoplasm and 2 ubiquinone, which stays in the inner membrane.

Compounds and other labels in the diagram
2Fe-2S; 3Fe-4S iron-sulfur cluster; 4Fe-4S; Copper; FAD; ferroheme b; Fumaric acid; Heme D; Heme O; NAD; NADH; Phospho-N-acetylmuramoyl-pentapeptide-transferase; Protein; Succinic acid; Ubiquinol-1; Ubiquinone-1